A KEGG organism pathway
Organism: Theileria equi (Eukaryotes > Protists > Alveolates > Apicomplexans)
Projected from a reference pathway through KEGG orthologs, so not all of it need apply to this organism.

Reactions:
- 4-Methyl-2-oxopentanoate + Thiamin diphosphate => 3-Methyl-1-hydroxybutyl-ThPP. 4-Methyl-2-oxopentanoate + Thiamin diphosphate <=> 3-Methyl-1-hydroxybutyl-ThPP + CO2 (R07601, EC 1.2.4.4). Catalysed by 2-oxoisovalerate dehydrogenase E1 component subunit alpha: BEWA_009750; 2-oxoisovalerate dehydrogenase E1 component subunit beta: BEWA_041400.
- 3-Methyl-1-hydroxybutyl-ThPP + Enzyme N6-(lipoyl)lysine <=> [Dihydrolipoyllysine-residue (2-methylpropanoyl)transferase] S-(3-methylbutanoyl)dihydrolipoyllysine + Thiamin diphosphate (R07602, EC 1.2.4.4). Catalysed by 2-oxoisovalerate dehydrogenase E1 component subunit alpha: BEWA_009750; 2-oxoisovalerate dehydrogenase E1 component subunit beta: BEWA_041400.
- [Dihydrolipoyllysine-residue (2-methylpropanoyl)transferase] S-(3-methylbutanoyl)dihydrolipoyllysine => 3-Methylbutanoyl-CoA + Enzyme N6-(dihydrolipoyl)lysine. 3-Methylbutanoyl-CoA + Enzyme N6-(dihydrolipoyl)lysine <=> CoA + [Dihydrolipoyllysine-residue (2-methylpropanoyl)transferase] S-(3-methylbutanoyl)dihydrolipoyllysine (R04097, EC 2.3.1.168). Catalysed by 2-oxoisovalerate dehydrogenase E2 component (dihydrolipoyl transacylase): BEWA_008540.
- Enzyme N6-(dihydrolipoyl)lysine => Enzyme N6-(lipoyl)lysine. Enzyme N6-(dihydrolipoyl)lysine + NAD+ <=> Enzyme N6-(lipoyl)lysine + NADH + H+ (R07618, EC 1.8.1.4). Catalysed by dihydrolipoyl dehydrogenase: BEWA_016060.
- 3-Methyl-2-oxobutanoic acid + Thiamin diphosphate => 2-Methyl-1-hydroxypropyl-ThPP. 3-Methyl-2-oxobutanoic acid + Thiamin diphosphate <=> 2-Methyl-1-hydroxypropyl-ThPP + CO2 (R07599, EC 1.2.4.4). Catalysed by 2-oxoisovalerate dehydrogenase E1 component subunit alpha: BEWA_009750; 2-oxoisovalerate dehydrogenase E1 component subunit beta: BEWA_041400.
- 2-Methyl-1-hydroxypropyl-ThPP + Enzyme N6-(lipoyl)lysine <=> [Dihydrolipoyllysine-residue (2-methylpropanoyl)transferase] S-(2-methylpropanoyl)dihydrolipoyllysine + Thiamin diphosphate (R07600, EC 1.2.4.4). Catalysed by 2-oxoisovalerate dehydrogenase E1 component subunit alpha: BEWA_009750; 2-oxoisovalerate dehydrogenase E1 component subunit beta: BEWA_041400.
- (S)-3-Methyl-2-oxopentanoic acid + Thiamin diphosphate => 2-Methyl-1-hydroxybutyl-ThPP. (S)-3-Methyl-2-oxopentanoic acid + Thiamin diphosphate <=> 2-Methyl-1-hydroxybutyl-ThPP + CO2 (R07603, EC 1.2.4.4). Catalysed by 2-oxoisovalerate dehydrogenase E1 component subunit alpha: BEWA_009750; 2-oxoisovalerate dehydrogenase E1 component subunit beta: BEWA_041400.
- Enzyme N6-(lipoyl)lysine + 2-Methyl-1-hydroxybutyl-ThPP => [Dihydrolipoyllysine-residue (2-methylpropanoyl)transferase] S-(2-methylbutanoyl)dihydrolipoyllysine + Thiamin diphosphate. 2-Methyl-1-hydroxybutyl-ThPP + Enzyme N6-(lipoyl)lysine <=> [Dihydrolipoyllysine-residue (2-methylpropanoyl)transferase] S-(2-methylbutanoyl)dihydrolipoyllysine + Thiamin diphosphate (R07604, EC 1.2.4.4). Catalysed by 2-oxoisovalerate dehydrogenase E1 component subunit alpha: BEWA_009750; 2-oxoisovalerate dehydrogenase E1 component subunit beta: BEWA_041400.
- [Dihydrolipoyllysine-residue (2-methylpropanoyl)transferase] S-(2-methylbutanoyl)dihydrolipoyllysine => (S)-2-Methylbutanoyl-CoA + Enzyme N6-(dihydrolipoyl)lysine. (S)-2-Methylbutanoyl-CoA + Enzyme N6-(dihydrolipoyl)lysine <=> CoA + [Dihydrolipoyllysine-residue (2-methylpropanoyl)transferase] S-(2-methylbutanoyl)dihydrolipoyllysine (R03174, EC 2.3.1.168). Catalysed by 2-oxoisovalerate dehydrogenase E2 component (dihydrolipoyl transacylase): BEWA_008540.
- Acetyl-CoA <=> Acetoacetyl-CoA. 2 Acetyl-CoA <=> CoA + Acetoacetyl-CoA (R00238, EC 2.3.1.9). Catalysed by acetyl-CoA C-acetyltransferase: BEWA_002450.
- [Dihydrolipoyllysine-residue (2-methylpropanoyl)transferase] S-(2-methylpropanoyl)dihydrolipoyllysine => 2-Methylpropanoyl-CoA + Enzyme N6-(dihydrolipoyl)lysine. 2-Methylpropanoyl-CoA + Enzyme N6-(dihydrolipoyl)lysine <=> CoA + [Dihydrolipoyllysine-residue (2-methylpropanoyl)transferase] S-(2-methylpropanoyl)dihydrolipoyllysine (R02662, EC 2.3.1.168). Catalysed by 2-oxoisovalerate dehydrogenase E2 component (dihydrolipoyl transacylase): BEWA_008540.
- (S)-3-Hydroxyisobutyryl-CoA => (S)-3-Hydroxyisobutyrate. (S)-3-Hydroxyisobutyryl-CoA + H2O <=> CoA + (S)-3-Hydroxyisobutyrate (R05064, EC 3.1.2.4). Catalysed by 3-hydroxyisobutyryl-CoA hydrolase: BEWA_015470.

The pathway described above: Valine, leucine and isoleucine degradation - Theileria equi
KEGG pathway beq00280
Class: Metabolism > Amino acid metabolism
